phosphatidylethanolamine biosynthesis II

Organism: Saccharum spontaneum
Source: WildsugarcaneCyc enzyme list, placed on PMN pathways by enzyme name (computationally predicted pathway/genome database)

Reactions in order:
1. H+ + L-serine => ethanolamine + CO2 (EC 4.1.1; RXN-5641)
   no enzyme is linked to this step in the database
2. ethanolamine + ATP => H+ + O-phosphoethanolamine + ADP (EC 2.7.1.82; ETHANOLAMINE-KINASE-RXN)
   enzyme: ethanolamine kinase, encoded by SSPON.03G0007680-1A, SSPON.03G0007680-1P, SSPON.03G0022300-1A, SSPON.03G0007680-2B, SSPON.02G0013980-1A, SSPON.03G0007680-2P, SSPON.03G0022300-2B, SSPON.03G0007680-3P, SSPON.03G0022300-3C, SSPON.03G0007680-3D, SSPON.03G0045820-1D, SSPON.02G0013980-2C, SSPON.02G0013980-3D
3. H+ + O-phosphoethanolamine + CTP => CDP-ethanolamine + diphosphate (EC 2.7.7.14; 2.7.7.14-RXN)
   enzyme: ethanolamine-phosphate cytidylyltransferase, encoded by SSPON.05G0020790-1A, SSPON.05G0020790-2B, SSPON.05G0020790-1P, SSPON.05G0020790-3C, SSPON.05G0020790-4D, SSPON.06G0008950-1A, SSPON.06G0008950-2B, SSPON.06G0008950-3C, SSPON.06G0008950-4D
4. a 1,2-diacyl-sn-glycerol + CDP-ethanolamine => a phosphatidylethanolamine + CMP + H+ (EC 2.7.8.1; ETHANOLAMINEPHOSPHOTRANSFERASE-RXN)
   enzyme: 1,2-diacyl-sn-glycerol ethanolaminephosphotransferase, encoded by SSPON.08G0012230-2B, SSPON.08G0012230-3C, SSPON.08G0012230-4D, SSPON.04G0020130-1P

Genes (26): SSPON.03G0007680-1A, SSPON.03G0007680-1P, SSPON.03G0022300-1A, SSPON.03G0007680-2B, SSPON.02G0013980-1A, SSPON.03G0007680-2P, SSPON.03G0022300-2B, SSPON.03G0007680-3P, SSPON.03G0022300-3C, SSPON.03G0007680-3D, SSPON.03G0045820-1D, SSPON.02G0013980-2C, SSPON.02G0013980-3D, SSPON.05G0020790-1A, SSPON.05G0020790-2B, SSPON.05G0020790-1P, SSPON.05G0020790-3C, SSPON.05G0020790-4D, SSPON.06G0008950-1A, SSPON.06G0008950-2B, SSPON.06G0008950-3C, SSPON.06G0008950-4D, SSPON.08G0012230-2B, SSPON.08G0012230-3C, SSPON.08G0012230-4D, SSPON.04G0020130-1P

Identifier: PWY4FS-6
Synonyms: Kennedy pathway
Pathway class: Phosphatidylethanolamine Biosynthesis
Evidence in the reference record: computational

Summary (from the reference record of this pathway):
Phospholipids are the major structural components of biological membranes in plants, animals, and yeasts. In plants, phospholipids predominate extra-chloroplast membranes including the plasma membrane, mitochondria membrane, endoplasmic reticulum, and microsomal membrane, with phosphatidylcholine and phosphatidylethanolamine being the major constituents. Phospholipids are mostly synthesized in the endoplasmic reticulum membrane. Once synthesized, they are transported to other phospholipid containing membranes. There are at least three different pathways contribute to phosphatidylethanolamine biosynthesis, the decarboxylation pathway (phosphatidylserine and phosphatidylethanolamine biosynthesis I), the phosphoethanolamine transfer pathway (depicted here), and the base (head group) exchange reaction (a phosphatidylethanolamine + L-serine <=> a phosphatidylserine + ethanolamine). The phosphoethanolamine transfer pathway (this one) is believed to be the major pathway in phosphatidylserine biosynthesis.
